Organism: Helianthus annuus
Source: SunflowerCyc enzyme list, placed on PMN pathways by enzyme name (computationally predicted pathway/genome database)

Steps:
1. UDP-α-D-galactose + myo-inositol => H+ + galactinol + UDP (EC 2.4.1.123)
   no enzyme is linked to this step in the database
2. galactinol + sucrose => myo-inositol + raffinose (EC 2.4.1.82)
   enzyme: raffinose synthase, encoded by HanXRQChr10g0315851, HanXRQChr17g0548561
3. galactinol + raffinose => myo-inositol + stachyose (EC 2.4.1.67)
   no enzyme is linked to this step in the database

Genes (2): HanXRQChr10g0315851, HanXRQChr17g0548561

The pathway described above is: stachyose biosynthesis

Identifier: PWY-5337
Synonyms: raffinose biosynthesis
Pathway class: Oligosaccharide Biosynthesis
Evidence in the reference record: experimental
References: PMID 10334866, 11115877, 11846875, 15474032

Summary (from the reference record of this pathway):
General Information: Stachyose and raffinose are two members of the so-called 'raffinose series' of sucrosyl oligosaccharides (also known as raffinose family oligosaccharides, RFOs). Sucrosyl oligosaccharides represent a large portion of primary oligosaccharides in plants (defined as oligosaccharides synthesized by the action of a glycosyl transferase that mediates the transfer of a glycopyranosyl residue to either the glucopyranosyl or fructofuranosyl moiety of sucrose. They are differentiated from secondary oligosaccharides which are generated by the hydrolysis of higher oligosaccharides, polysaccharides or heterosides. For review, see ). Members of the raffinose series occur at least in traces in each plant family; it is one of the most widespread sucrosyl oligosaccharide series in flowering plants and might even be ubiquitous (see for review). This series comprises raffinose, stachyose, verbascose,ajugose (see also ajugose biosynthesis I (galactinol-dependent)) as well as several other compounds with a higher degree of polymerization (DP; the highest is a nonasaccharide; none of these higher-DP oligosaccharides in the series have not yet been named). The sugars of this series consist of α1,6-linked chains of D-galactose attached to the 6-glucosyl position of sucrose. They are synthesized in leaves, roots and tubers. Raffinose is usually found in all parts of the plants including seeds, unless another sucrosyl oligosaccharide series prevails. Stachyose is often the main oligosaccharide in storage organs although variations occur between species. Functionally, these soluble carbohydrates are used for carbon transport and storage by the plant, although they have also been reported as possibly acting as protective agents during maturation of drying seeds and during cold stress [PMID 12223781, 11115899]. Sugars of this series have long been considered as undesirable non-digestible factors that promote flatulence. Recently, however, it has been suggested that they might have beneficial effects on the gut microflora. Moreover, they have been suggested for non-food applications (organ preservation) [PMID 11308150]. Enzymes of the pathway: The first step of the biosynthesis starts with the formation of the unusual galactosyl donor galactinol. The enzyme allowing the formation of this compound is galactinol synthase, which catalyzes the transfer of a galactosyl residue from UDP-galactose onto myo-inositol [UDP-galactose:myo-inositol (1-α-D) galactosyltransferase]. Several enzymes with this activity have been characterized and purified. The only known function of galactinol is in the biosynthesis of RFOs; it has therefore been postulated that galactinol synthase might be the committed and regulatory step for the synthesis of these compounds. The following step consists in the transfer of galactosyl units from galactinol to sucrose to form raffinose, the first RFO of the series. The enzyme catalyzing this reaction is known as raffinose synthase (galactinol:sucrose 6-galactosyltransferase). Stachyose is formed by the additional incorporation of a galactosyl unit to raffinose by a stachyose synthase (galactinol:raffinose 6-galactosyltransferase).
